Organism: Aerococcus suis. Proteins placed by automatic annotation (unreviewed entries).

Sub-pathway: UDP from UMP (UMPK route)
Step 1 of 1: UMP kinase (EC 2.7.4.22). Genes: pyrH (SAMN04487984_0444, A0A1W1Y7I1)
  UMP + ATP = UDP + ADP [RHEA:24400]

Pathway: CTP biosynthesis via de novo pathway (pyrimidine metabolism) in Aerococcus suis.
